Organism: Aspergillus sclerotialis. Proteins placed by automatic annotation (unreviewed entries).

Sub-pathway: nicotinate D-ribonucleotide from nicotinate
Step 1 of 1: nicotinate phosphoribosyltransferase (EC 6.3.4.21). Genes: PHISCL_01826 (A0A3A2ZSY2)
  5-phospho-alpha-D-ribose 1-diphosphate + nicotinate + ATP + H2O = nicotinate beta-D-ribonucleotide + ADP + phosphate + diphosphate [RHEA:36163]

Sub-pathway: quinolinate from L-kynurenine
Step 1 of 3: kynurenine 3-monooxygenase (EC 1.14.13.9). Genes: BNA4 (PHISCL_02116, A0A3A2ZRD7)
  L-kynurenine + NADPH + O2 + H(+) = 3-hydroxy-L-kynurenine + NADP(+) + H2O [RHEA:20545]
Step 2 of 3: kynureninase (EC 3.7.1.3). Genes: BNA5 (PHISCL_07038, A0A3A2ZGX2)
  L-kynurenine + H2O = anthranilate + L-alanine + H(+) [RHEA:16813]
  3-hydroxy-L-kynurenine + H2O = 3-hydroxyanthranilate + L-alanine + H(+) [RHEA:25143]
Step 3 of 3: 3-hydroxyanthranilate 3,4-dioxygenase (EC 1.13.11.6). Genes: BNA1 (PHISCL_05328, A0A3A2ZII5)
  3-hydroxyanthranilate + O2 = (2Z,4Z)-2-amino-3-carboxymuconate 6-semialdehyde [RHEA:17953]

Sub-pathway: nicotinate D-ribonucleotide from quinolinate
Step 1 of 1: nicotinate-nucleotide diphosphorylase (carboxylating) (EC 2.4.2.19). Genes: PHISCL_00998 (A0A3A3A4M8)
  nicotinate beta-D-ribonucleotide + CO2 + diphosphate = quinolinate + 5-phospho-alpha-D-ribose 1-diphosphate + 2 H(+) [RHEA:12733]

Sub-pathway: deamido-NAD(+) from nicotinate D-ribonucleotide
Step 1 of 1: nicotinate-nucleotide adenylyltransferase (EC 2.7.7.18); nicotinamide-nucleotide adenylyltransferase (EC 2.7.7.1). Genes: PHISCL_09569 (A0A3A2ZJQ6)
  nicotinate beta-D-ribonucleotide + ATP + H(+) = deamido-NAD(+) + diphosphate [RHEA:22860]
  beta-nicotinamide D-ribonucleotide + ATP + H(+) = diphosphate + NAD(+) [RHEA:21360]

Sub-pathway: NAD(+) from deamido-NAD(+) (L-Gln route)
Step 1 of 1: NAD(+) synthase (glutamine-hydrolyzing) (EC 6.3.5.1). Genes: PHISCL_08334 (A0A3A2ZJ01)
  deamido-NAD(+) + L-glutamine + ATP + H2O = L-glutamate + AMP + diphosphate + NAD(+) + H(+) [RHEA:24384]

Pathway: NAD(+) biosynthesis (cofactor biosynthesis) in Aspergillus sclerotialis.
